Homologous recombination - Methylobacterium currus
KEGG pathway mee03440
Organism: Methylobacterium currus (Prokaryotes > Bacteria > Alphaproteobacteria > Methylobacterium)
Genes are placed on KEGG's reference pathway by orthology. The organism may not use every step.
Class: Genetic Information Processing > Replication and repair

[Genes]
* recJ (DA075_14935): single-stranded-DNA-specific exonuclease RecJ [K07462; EC 3.1.-.-]
* DA075_26610: single-stranded DNA-binding protein [K03111]
* DA075_00025: DNA replication/repair protein RecF [K03629]
* DA075_09810: DNA repair protein RecO [K03584]
* DA075_28860: recombination protein RecR [K06187]
* recA (DA075_15420): recombinase RecA [K03553]
* DA075_11505: DNA polymerase I [K02335; EC 2.7.7.7]
* DA075_00385: Holliday junction branch migration protein RuvA [K03550]
* DA075_17705: Holliday junction branch migration DNA helicase RuvB [K03551; EC 5.6.2.4]
* DA075_00965: crossover junction endodeoxyribonuclease RuvC [K01159; EC 3.1.21.10]
* DA075_08545: hypothetical protein [K03655; EC 5.6.2.4]
* DA075_20110: ATP-dependent DNA helicase RecG [K03655; EC 5.6.2.4]
* DA075_23215: ATP-dependent RecD-like DNA helicase [K03581; EC 3.1.11.5]
* DA075_02595: DNA polymerase III subunit alpha [K02337; EC 2.7.7.7]
* DA075_00010: DNA polymerase III subunit beta [K02338; EC 2.7.7.7]
* DA075_28850: DNA polymerase III subunit gamma/tau [K02343; EC 2.7.7.7]
* holA (DA075_12590): DNA polymerase III subunit delta [K02340; EC 2.7.7.7]
* DA075_06745: DNA polymerase III subunit delta' [K02341; EC 2.7.7.7]
* DA075_12330: DNA polymerase III subunit epsilon [K02342; EC 2.7.7.7]
* DA075_12620: 3'-5' exonuclease [K02342; EC 2.7.7.7]
* DA075_19890: DNA polymerase III subunit epsilon [K02342; EC 2.7.7.7]
* DA075_23545: DNA polymerase III [K02342; EC 2.7.7.7]
* DA075_04215: DNA polymerase III subunit chi [K02339; EC 2.7.7.7]
* DA075_23255: primosomal protein N' [K04066; EC 5.6.2.4]
